Organism: Kytococcus schroeteri. Proteins placed by automatic annotation (unreviewed entries).

Member: thymidylate synthase (EC 2.1.1.45). Genes: thyA (CYJ76_08490, A0A2I1P9L6)
  dUMP + (6R)-5,10-methylene-5,6,7,8-tetrahydrofolate = 7,8-dihydrofolate + dTMP [RHEA:12104]

Pathway: dTTP biosynthesis (pyrimidine metabolism) in Kytococcus schroeteri.
